Organism: Thermasporomyces composti. Proteins placed by automatic annotation (unreviewed entries).

Sub-pathway: sirohydrochlorin from precorrin-2
Step 1 of 1: precorrin-2 dehydrogenase (EC 1.3.1.76). Genes: DFJ64_3666 (A0A3D9VGA8)
  precorrin-2 + NAD(+) = sirohydrochlorin + NADH + 2 H(+) [RHEA:15613]

Pathway: siroheme biosynthesis (porphyrin-containing compound metabolism) in Thermasporomyces composti.
